Organism: Tatumella ptyseos ATCC 33301
Category: Metabolite Pathway / Metabolic
Propagated by homology from SMP0000926

## Description
The biosynthesis of phosphoribosyl pyrophosphate begins as a product of the pentose phosphate and D-ribose 5-phosphate interaction. When catalyzed with a phosphopentomutase, the product is a ribose 1-phosphate. Ribose 1-phosphate can interact spontaneously with ATP resulting in a release of hydrogen ion, ADP and a ribose 1,5-biphosphate. Ribose 1,5-biphosphate is then phosphorylated through a ribose 1,5-bisphosphokinase resulting in the release of ADP and phosphoribosyl pyrophosphate. Phosphoribosyl pyrophosphate will then participate in the purine nucleotides de novo biosynthesis pathway. Alternatively pentose phosphate and D-ribose 5-phosphate's interaction can be phosphorylated through an ATP driven ribose-phosphate diphosphokinase resulting in a release of a hydrogen ion, an AMP and a phosphoribosyl pyrophosphate which will again participate in the purine nucleotides de novo biosynthesis pathway.

## Proteins
Hypoxanthine phosphoribosyltransferase; Citrate lyase subunit beta; Guanylate kinase

## Genes in the diagram
hpt, citE, gmk

## Compounds and other labels in the diagram
Adenosine diphosphate; Adenosine monophosphate; Adenosine triphosphate; D-Ribose 5-phosphate; Hydrogen Ion; Magnesium; Phosphate; Phosphoribosyl pyrophosphate; Ribose 1,5-bisphosphate; Ribose 1-phosphate

Pathway: PRPP Biosynthesis (SMP0430005, PW455299)